Predicted complex B3GLCT-PAPLN-THOP1
Organism: Homo sapiens
Complex Portal accession: CPX-16136

Components:
PAPLN (Papilin, UniProt O95428)
THOP1 (Thimet oligopeptidase, UniProt P52888)
B3GLCT (Beta-1,3-glucosyltransferase, UniProt Q6Y288)

hu.MAP: huMAP3_10257.1
Evidence: machine learning method evidence used in automatic assertion (ECO:0008004)